Peptidoglycan biosynthesis in Salipiger bermudensis HTCC2601

Class: Cell wall biogenesis. Proteins placed by automatic annotation (unreviewed entries).

Member: UDP-N-acetylmuramate dehydrogenase (EC 1.3.1.98). Genes: murB (R2601_08266, Q0FIR6)
  UDP-N-acetyl-alpha-D-muramate + NADP(+) = UDP-N-acetyl-3-O-(1-carboxyvinyl)-alpha-D-glucosamine + NADPH + H(+) [RHEA:12248]
Member: glutamate racemase (EC 5.1.1.3). Genes: murI (R2601_22522, Q0FK70)
  L-glutamate = D-glutamate [RHEA:12813]
Member: UDP-N-acetylmuramoyl-L-alanine--D-glutamate ligase (EC 6.3.2.9). Genes: murD (R2601_21146, Q0FT10)
  UDP-N-acetyl-alpha-D-muramoyl-L-alanine + D-glutamate + ATP = UDP-N-acetyl-alpha-D-muramoyl-L-alanyl-D-glutamate + ADP + phosphate + H(+) [RHEA:16429]
Member: UDP-N-acetylglucosamine 1-carboxyvinyltransferase (EC 2.5.1.7). Genes: murA (R2601_09380, Q0FID6)
  phosphoenolpyruvate + UDP-N-acetyl-alpha-D-glucosamine = UDP-N-acetyl-3-O-(1-carboxyvinyl)-alpha-D-glucosamine + phosphate [RHEA:18681]
Member: UDP-N-acetylmuramate--L-alanine ligase (EC 6.3.2.8). Genes: murC (R2601_21171, Q0FT05)
  UDP-N-acetyl-alpha-D-muramate + L-alanine + ATP = UDP-N-acetyl-alpha-D-muramoyl-L-alanine + ADP + phosphate + H(+) [RHEA:23372]
Member: UDP-N-acetylmuramoyl-L-alanyl-D-glutamate--2,6-diaminopimelate ligase (EC 6.3.2.13). Genes: murE (R2601_21131, Q0FT13)
  UDP-N-acetyl-alpha-D-muramoyl-L-alanyl-D-glutamate + meso-2,6-diaminopimelate + ATP = UDP-N-acetyl-alpha-D-muramoyl-L-alanyl-gamma-D-glutamyl-meso-2,6-diaminopimelate + ADP + phosphate + H(+) [RHEA:23676]
Member: peptidoglycan glycosyltransferase (EC 2.4.99.28). Genes: R2601_12051 (Q0FI63), mtgA (R2601_12995, Q0FLQ9), R2601_12950 (Q0FLR8), mrdB (R2601_10644, Q0FNI8), R2601_21547 (Q0FP05)
  [GlcNAc-(1->4)-Mur2Ac(oyl-L-Ala-gamma-D-Glu-L-Lys-D-Ala-D-Ala)](n)-di-trans,octa-cis-undecaprenyl diphosphate + beta-D-GlcNAc-(1->4)-Mur2Ac(oyl-L-Ala-gamma-D-Glu-L-Lys-D-Ala-D-Ala)-di-trans,octa-cis-undecaprenyl diphosphate = [GlcNAc-(1->4)-Mur2Ac(oyl-L-Ala-gamma-D-Glu-L-Lys-D-Ala-D-Ala)](n+1)-di-trans,octa-cis-undecaprenyl diphosphate + di-trans,octa-cis-undecaprenyl diphosphate + H(+) [RHEA:23708]
Member: UDP-N-acetylmuramoyl-tripeptide--D-alanyl-D-alanine ligase (EC 6.3.2.10). Genes: murF (R2601_21136, Q0FT12)
  D-alanyl-D-alanine + UDP-N-acetyl-alpha-D-muramoyl-L-alanyl-gamma-D-glutamyl-meso-2,6-diaminopimelate + ATP = UDP-N-acetyl-alpha-D-muramoyl-L-alanyl-gamma-D-glutamyl-meso-2,6-diaminopimeloyl-D-alanyl-D-alanine + ADP + phosphate + H(+) [RHEA:28374]
Member: phospho-N-acetylmuramoyl-pentapeptide-transferase (EC 2.7.8.13). Genes: mraY (R2601_21141, Q0FT11)
  UDP-N-acetyl-alpha-D-muramoyl-L-alanyl-gamma-D-glutamyl-meso-2,6-diaminopimeloyl-D-alanyl-D-alanine + di-trans,octa-cis-undecaprenyl phosphate = di-trans,octa-cis-undecaprenyl diphospho-N-acetyl-alpha-D-muramoyl-L-alanyl-D-glutamyl-meso-2,6-diaminopimeloyl-D-alanyl-D-alanine + UMP [RHEA:28386]
Member: undecaprenyldiphospho-muramoylpentapeptide beta-N-acetylglucosaminyltransferase (EC 2.4.1.227). Genes: murG (R2601_21166, Q0FT06)
  di-trans,octa-cis-undecaprenyl diphospho-N-acetyl-alpha-D-muramoyl-L-alanyl-D-glutamyl-meso-2,6-diaminopimeloyl-D-alanyl-D-alanine + UDP-N-acetyl-alpha-D-glucosamine = di-trans,octa-cis-undecaprenyl diphospho-[N-acetyl-alpha-D-glucosaminyl-(1->4)]-N-acetyl-alpha-D-muramoyl-L-alanyl-D-glutamyl-meso-2,6-diaminopimeloyl-D-alanyl-D-alanine + UDP + H(+) [RHEA:31227]
Other members. Genes: R2601_24504 (Q0FGT4), R2601_12126 (Q0FIU8), R2601_12121 (Q0FIU9), R2601_10974 (Q0FL07), murJ (R2601_17092, Q0FM51), R2601_15312 (Q0FQN9), R2601_17829 (Q0FRU1), R2601_20846 (Q0FT70), R2601_19609 (Q0FU22), R2601_07153 (Q0FU64), R2601_07108 (Q0FU73), R2601_07093 (Q0FU76), R2601_07033 (Q0FU88), R2601_14865 (Q0FV69), R2601_14855 (Q0FV71)
